Glycerophospholipid metabolism in Erythrobacter sanguineus

Class: Membrane lipid metabolism. Proteins placed by automatic annotation (unreviewed entries).

Member: glycerol-3-phosphate dehydrogenase [NAD(P)(+)] (EC 1.1.1.94); glycerol-3-phosphate dehydrogenase (NAD(+)) (EC 1.1.1.8). Genes: gpsA (SAMN02745193_00928, A0A1M7S348)
  sn-glycerol 3-phosphate + NAD(+) = dihydroxyacetone phosphate + NADH + H(+) [RHEA:11092]
  sn-glycerol 3-phosphate + NADP(+) = dihydroxyacetone phosphate + NADPH + H(+) [RHEA:11096]
